One subsystem of EMBL GEMs Hyphomonas atlantica 22II1 22F38, a genome-scale metabolic model of Hyphomonas atlantica 22II1 22F38: 74 reactions and 60 genes.
The model file names no subsystems; reactions are grouped by the subsystem or pathway that their identifiers have in BiGG, VMH, KEGG or MetaCyc, so a group may be only a fragment of its pathway.

1. 3-(3-hydroxy-phenyl)propionate hydroxylase, EC 1.14.13.127
   3-(3-hydroxy-phenyl)propionate + H+ + NADH + O2 → 3-(2,3-Dihydroxyphenyl)propanoate + H2O + NAD+  (cytosol)
   Genes: WP_051602474.1

2. 2,3-dihydroxypheylpropionate 1,2-dioxygenase, EC 1.13.11.16
   3-(2,3-Dihydroxyphenyl)propanoate + O2 → H+ + 2-Hydroxy-6-oxonona-2,4-diene-1,9-dioate  (cytosol)

3. 2-hydroxy-6-ketonona-2,4-dienedioic acid hydrolase, EC 3.7.1.14
   H2O + 2-Hydroxy-6-oxonona-2,4-diene-1,9-dioate → H+ + 2-Oxopent-4-enoate + Succinate  (cytosol)
   Genes: WP_081806026.1

4. 2-oxopent-4-enoate hydratase, EC 4.2.1.80
   H2O + 2-Oxopent-4-enoate → 4-Hydroxy-2-oxopentanoate  (cytosol)
   Genes: WP_035548495.1

5. 4-hydroxy-2-oxopentanoate aldolase, EC 4.1.3.39
   4-Hydroxy-2-oxopentanoate → Acetaldehyde + Pyruvate  (cytosol)
   Genes: WP_035548503.1

6. Aldehyde dehydrogenase (acetaldehyde, NAD), EC 1.2.1.5
   Acetaldehyde + H2O + NAD+ → Acetate + 2 H+ + NADH  (cytosol)
   Genes: WP_081806121.1

7. Methylisocitrate lyase, EC 4.1.3.30
   Methylisocitrate ⇌ Pyruvate + Succinate  (cytosol)
   Genes: WP_035555625.1

8. 3-oxoacid CoA-transferase (Succinyl-CoA: 3-methylbutanoate)
   Succinyl-CoA + 3-Methylbutanoic acid ⇌ Succinate + Isovaleryl-CoA  (cytosol)

9. 4-methyl-2-oxopentaoate dehydrogenase (ferredoxin)
   4-Methyl-2-oxopentanoate + CoA + Ferredoxin (oxidized form 4:2) ⇌ CO2 + H+ + Isovaleryl-CoA + Ferredoxin (reduced form 4:2)  (cytosol)

10. 5-dehydro-D-gluconate reductase, EC 1.1.1.69
   5-Dehydro-D-gluconate + H+ + NADPH ⇌ D-Gluconate + NADP+  (cytosol)
   Genes: WP_035552906.1

11. Gluconokinase, EC 2.7.1.12
   ATP + D-Gluconate → 6-Phospho-D-gluconate + ADP + H+  (cytosol)
   Genes: ACXAH5_RS13070

12. Arabinose-5-phosphate isomerase, EC 5.3.1.13
   D-Ribulose 5-phosphate ⇌ D-Arabinose 5-phosphate  (cytosol)
   Genes: WP_035555513.1

13. N-acetylmuramate 6-phosphate hydrolase, EC 4.2.1.126
   N-acetylmuramate 6-phosphate + H2O → N-Acetyl-D-glucosamine 6-phosphate + D-Lactate  (cytosol)

14. Alcohol dehydrogenase (glycerol), EC 1.1.1.72
   D-Glyceraldehyde + H+ + NADH ⇌ Glycerol + NAD+  (cytosol)
   Genes: WP_035546697.1 or WP_035547467.1

15. Glycerol kinase, EC 2.7.1.30
   ATP + Glycerol → ADP + Glycerol 3-phosphate + H+  (cytosol)
   Genes: WP_035549853.1

16. Glycerol-3-phosphate dehydrogenase (NADP), EC 1.1.1.94
   Glycerol 3-phosphate + NADP+ ⇌ Dihydroxyacetone phosphate + H+ + NADPH  (cytosol)
   Genes: WP_035546562.1

17. Alkaline phosphatase, EC 3.1.3.2
   Dihydroxyacetone phosphate + H2O → Dihydroxyacetone + Phosphate  (cytosol)
   Genes: WP_035549271.1

18. Dihydroxyacetone phosphotransferase, EC 2.7.1.121
   Dihydroxyacetone + Phosphoenolpyruvate → Dihydroxyacetone phosphate + Pyruvate  (cytosol)

19. Alcohol dehydrogenase (butanol), EC 1.1.1, 1.1.1.-
   NAD+ + Butanol ⇌ Butanal + H+ + NADH  (cytosol)
   Genes: WP_035547467.1

20. Allantoate amidohydrolase, EC 3.5.3.9
   Allantoate + 2 H+ + 2 H2O → CO2 + 2 Ammonium + (-)-Ureidoglycolate  (cytosol)

21. L-fucose isomerase, EC 5.3.1.3
   D Arabinose ⇌ D-Ribulose  (cytosol)
   Genes: WP_035549212.1

22. 3,5-cyclic-nucleotide phosphodiesterase
   H2O + Cyclic diguanosine monophosphate → H+ + 5-Phosphoguanylyl(3->5)guanosine  (cytosol)
   Genes: WP_035549910.1 or ACXAH5_RS09785 or WP_035554728.1 or ACXAH5_RS15360

23. 2-dehydro-3-deoxygluconokinase, EC 2.7.1.45
   2-Dehydro-3-deoxy-D-gluconate + ATP → 2-Dehydro-3-deoxy-D-gluconate 6-phosphate + ADP + H+  (cytosol)
   Genes: WP_035547883.1

24. D(-)-tartrate dehydratase, EC 4.2.1.81
   D-tartrate → H2O + Oxaloacetate  (cytosol)
   Genes: WP_051602364.1

25. 2-methylcitrate synthase, EC 2.3.3.5
   H2O + Oxaloacetate + Propanoyl-CoA → 2-Methylcitrate + CoA + H+  (cytosol)

26. 2-methylcitrate dehydratase, EC 4.2.1.79
   2-Methylcitrate → Cis-2-Methylaconitate + H2O  (cytosol)

27. 2-methylisocitrate dehydratase, EC 4.2.1.99
   Cis-2-Methylaconitate + H2O ⇌ Methylisocitrate  (cytosol)
   Genes: WP_035548883.1 or WP_035554652.1

28. Hydroxypyruvate isomerase, EC 5.3.1.22
   Hydroxypyruvate ⇌ 2-Hydroxy-3-oxopropanoate  (cytosol)

29. Tartronate semialdehyde reductase, EC 1.1.1.60
   2-Hydroxy-3-oxopropanoate + H+ + NADH ⇌ (R)-Glycerate + NAD+  (cytosol)
   Genes: WP_035553182.1 or WP_051602472.1

30. Hydroxypyruvate reductase (NADH), EC 1.1.1.81
   H+ + Hydroxypyruvate + NADH → (R)-Glycerate + NAD+  (cytosol)
   Genes: ACXAH5_RS07330 or WP_035554259.1

31. Ketoinositol reductase
   Myo-Inositol + NADP+ ⇌ H+ + NADPH + 2-Inosose  (cytosol)
   Genes: WP_035551192.1

32. B-galactosidase, EC 3.2.1.23
   H2O + Lactose → D-Galactose + D-Glucose  (cytosol)
   Genes: WP_051602695.1

33. Galactokinase, EC 2.7.1.6
   ATP + D-Galactose ⇌ ADP + Alpha-D-Galactose 1-phosphate + H+  (cytosol)

34. UDPglucose--hexose-1-phosphate uridylyltransferase, EC 2.7.7.12
   Alpha-D-Galactose 1-phosphate + UDPglucose ⇌ D-Glucose 1-phosphate + UDPgalactose  (cytosol)

35. Phosphoglucomutase, EC 5.4.2.5
   D-Glucose 1-phosphate ⇌ D-Glucose 6-phosphate  (cytosol)
   Genes: WP_035553254.1

36. Alpha,alpha-trehalose-phosphate synthase (UDP-forming), EC 2.4.1.15
   D-Glucose 6-phosphate + UDPglucose → H+ + Alpha,alpha'-Trehalose 6-phosphate + UDP  (cytosol)
   Genes: ACXAH5_RS05910

37. Trehalose-6-phosphate hydrolase, EC 3.2.1.93
   H2O + Alpha,alpha'-Trehalose 6-phosphate → D-Glucose 6-phosphate + D-Glucose  (cytosol)
   Genes: WP_035555333.1

38. Xylose isomerase, EC 5.3.1.5
   D-Glucose ⇌ D-Fructose  (cytosol)
   Genes: xylA

39. Hexokinase (D-fructose:ATP), EC 2.7.1.4
   ATP + D-Fructose → ADP + D-Fructose 6-phosphate + H+  (cytosol)
   Genes: WP_035552141.1 or WP_035555224.1

40. Trehalose-phosphatase, EC 3.1.3.12
   H2O + Alpha,alpha'-Trehalose 6-phosphate → Phosphate + Trehalose  (cytosol)
   Genes: WP_035547418.1 or ACXAH5_RS05910

41. Alpha,alpha-trehalase, EC 3.2.1.28
   H2O + Trehalose → 2 D-Glucose  (cytosol)

42. UDPglucose 4-epimerase, EC 5.1.3.2
   UDPglucose ⇌ UDPgalactose  (cytosol)
   Genes: WP_035553777.1 or WP_035553785.1 or WP_035555509.1

43. B-galactosidase, EC 3.2.1.23
   H2O + Lactose → D-Galactose + D-Glucose  (periplasm)
   Genes: WP_051602695.1

44. Lactaldehyde dehydrogenase, EC 1.2.1.22
   H2O + L-Lactaldehyde + NAD+ → 2 H+ + L-Lactate + NADH  (cytosol)
   Genes: WP_035546697.1

45. Lacaldehyde reductase (S-propane-1,2-diol forming), EC 1.1.1.77
   H+ + L-Lactaldehyde + NADH ⇌ (S)-Propane-1,2-diol + NAD+  (cytosol)
   Genes: WP_035547467.1 or WP_081806121.1

46. Maltodextrin glucosidase (maltoheptaose), EC 3.2.1.20
   H2O + Maltoheptaose → D-Glucose + Maltohexaose  (cytosol)
   Genes: WP_035555333.1

47. Maltodextrin glucosidase (maltohexaose), EC 3.2.1.20
   H2O + Maltohexaose → D-Glucose + Maltopentaose  (cytosol)
   Genes: WP_035555333.1

48. Maltodextrin glucosidase (maltopentaose), EC 3.2.1.74
   H2O + Maltopentaose → D-Glucose + Maltotetraose  (cytosol)
   Genes: WP_035555333.1

49. Maltodextrin glucosidase (maltotetraose)
   H2O + Maltotetraose → D-Glucose + Maltotriose  (cytosol)
   Genes: WP_035555333.1

50. Maltodextrin glucosidase (maltotriose), EC 3.2.1.20
   H2O + Maltotriose → D-Glucose + Maltose  (cytosol)
   Genes: WP_035555333.1

51. Methylmalonyl-CoA mutase
   Succinyl-CoA → (S)-Methylmalonyl-CoA  (cytosol)
   Genes: WP_035549197.1

52. Methylmalonyl-CoA epimerase, EC 5.1.99.1
   (R)-Methylmalonyl-CoA ⇌ (S)-Methylmalonyl-CoA  (cytosol)
   Genes: WP_035555029.1 or WP_035555159.1

53. Methylmalonyl-CoA mutase, EC 5.4.99.2
   Succinyl-CoA → (R)-Methylmalonyl-CoA  (cytosol)
   Genes: WP_035549197.1 or (WP_035549867.1 and WP_035549870.1)

54. Ring 1,2-phenylacetyl-CoA epoxidase (NADPH)
   H+ + NADPH + O2 + Phenylacetyl-CoA → H2O + NADP+ + Ring 1,2-epoxyphenylacetyl-CoA  (cytosol)

55. Ring 1,2-epoxyphenylacetyl-CoA isomerase (oxepin-CoA forming)
   Ring 1,2-epoxyphenylacetyl-CoA ⇌ 2-oxepin-2(3H)-ylideneacetyl-CoA  (cytosol)
   Genes: WP_035552861.1

56. Oxepin-CoA hydrolase/ 3-oxo-5,6-dehydrosuberyl-CoA semialdehyde dehydrogenase (NADP+)
   2-oxepin-2(3H)-ylideneacetyl-CoA + 2 H2O + NADP+ → 3-oxo-5,6-dehydrosuberyl-CoA + 2 H+ + NADPH  (cytosol)
   Genes: ACXAH5_RS12240

57. 3-oxo-5,6-dehydrosuberyl-CoA thiolase, EC 2.3.1.223
   3-oxo-5,6-dehydrosuberyl-CoA + CoA → 2,3-dehydroadipyl-CoA + Acetyl-CoA  (cytosol)
   Genes: WP_035548585.1 and WP_035552861.1

58. 2,3-dehydroadipyl-CoA hydratase, EC 4.2.1.17
   2,3-dehydroadipyl-CoA + H2O ⇌ (3S)-3-Hydroxyadipyl-CoA  (cytosol)
   Genes: WP_051602658.1

59. 3-hydroxyadipyl-CoA dehydrogenase (NAD+), EC 1.1.1.35
   (3S)-3-Hydroxyadipyl-CoA + NAD+ ⇌ H+ + NADH + 3-Oxoadipyl-CoA  (cytosol)

60. Phosphoglycolate phosphatase, EC 3.1.3.18
   2-Phosphoglycolate + H2O → Glycolate + Phosphate  (cytosol)
   Genes: WP_035549455.1

61. Phosphomannomutase, EC 5.4.2.8
   D-Mannose 1-phosphate ⇌ D-Mannose 6-phosphate  (cytosol)
   Genes: ACXAH5_RS06415

62. Mannose 6-phosphate phosphatase
   H2O + D-Mannose 6-phosphate → D-Mannose + Phosphate  (cytosol)
   Genes: ACXAH5_RS12235

63. Hexokinase (D-mannose:ATP), EC 2.7.1.7
   ATP + D-Mannose → ADP + H+ + D-Mannose 6-phosphate  (cytosol)

64. Ribokinase, EC 2.7.1.15
   ATP + D-Ribose → ADP + H+ + Alpha-D-Ribose 5-phosphate  (cytosol)
   Genes: WP_035554280.1 or WP_035555224.1 or WP_081806226.1

65. Sucrose hydrolyzing enzyme, EC 3.2.1.48
   H2O + Sucrose → D-Fructose + D-Glucose  (cytosol)
   Genes: WP_035555333.1

66. Taurine dioxygenase, EC 1.14.11.17
   2-Oxoglutarate + O2 + Taurine → Aminoacetaldehyde + CO2 + H+ + Sulfite + Succinate  (cytosol)
   Genes: WP_035554264.1 or WP_051602887.1

67. Alpha,alpha-trehalase (periplasm), EC 3.2.1.28
   H2O + Trehalose → 2 D-Glucose  (periplasm)

68. Xylose isomerase, EC 5.3.1.5
   D-Xylose ⇌ D-Xylulose  (cytosol)
   Genes: xylA

69. Xylulokinase, EC 2.7.1.17
   ATP + D-Xylulose → ADP + H+ + D-Xylulose 5-phosphate  (cytosol)
   Genes: xylB

70. Acetate-CoA ligase (ADP-forming), EC 6.2.1.13
   ATP + CoA + Propionate (n-C3:0) → ADP + Phosphate + Propanoyl-CoA  (cytosol)
   Genes: WP_035549584.1

71. Phosphate acetyltransferase, EC 2.3.1.8
   Phosphate + Propanoyl-CoA → CoA + Propanoyl phosphate  (cytosol)

72. Propionate kinase, EC 2.7.2.15
   ADP + Propanoyl phosphate ⇌ ATP + Propionate (n-C3:0)  (cytosol)
   Genes: WP_035547418.1 or WP_051602595.1

73. Formyl-CoA Transferase, EC 2.8.3.16
   Formyl-CoA + Oxalate ⇌ Formate + Oxalyl-CoA  (cytosol)
   Genes: WP_035548839.1 or WP_035555118.1

74. Oxalyl-CoA decarboxylase, EC 4.1.1.8
   H+ + Oxalyl-CoA → CO2 + Formyl-CoA  (cytosol)

Genes: WP_051602474.1, WP_035552906.1, WP_035555513.1, WP_035549584.1, WP_035546697.1, WP_035547467.1, WP_081806121.1, WP_035549271.1, WP_035549212.1, WP_035549910.1, ACXAH5_RS09785, WP_035554728.1, ACXAH5_RS15360, WP_035547883.1, WP_051602658.1, WP_051602364.1, WP_035548839.1, WP_035555118.1, WP_035546562.1, WP_035549853.1, ACXAH5_RS13070, WP_035552141.1, WP_035555224.1, WP_081806026.1, WP_035548503.1, ACXAH5_RS07330, WP_035554259.1, WP_035551192.1, WP_051602695.1, WP_035555625.1, WP_035548883.1, WP_035554652.1, WP_035555333.1, WP_035555029.1, WP_035555159.1, WP_035549197.1, WP_035549867.1, WP_035549870.1, ACXAH5_RS12235, WP_035548495.1, ACXAH5_RS12240, WP_035548585.1, WP_035552861.1, WP_035549455.1, WP_035553254.1, ACXAH5_RS06415, WP_035547418.1, WP_051602595.1, WP_035554280.1, WP_081806226.1, WP_035554264.1, WP_051602887.1, ACXAH5_RS05910, WP_035553182.1, WP_051602472.1, WP_035553777.1, WP_035553785.1, WP_035555509.1, xylA, xylB

Subsystem: Alternate Carbon Metabolism